Glycerol degradation via glycerol kinase pathway in Accipiter nisus

Class: Polyol metabolism. Proteins placed by automatic annotation (unreviewed entries).

Other members. Genes: ENSANIG00000008505.1 (A0A8B9MQF9), ENSANIG00000014965.1 (A0A8B9NDF2)
